Organism: Melanocharis versteri. Proteins placed by automatic annotation (unreviewed entries).

Other members. Genes: Nae1 (MELVER_R14366, A0A7K7Z6X3), Uba3 (MELVER_R03818, A0A7K8A5S6)

Pathway: protein neddylation (protein modification) in Melanocharis versteri.
